Cell cycle organisation > mitosis and meiosis > meiotic recombination > DNA strand exchange > HOP2-MND1 presynaptic filament stabilization complex > component MND1
Oropetium thomaeum, MapMan bin assignment (PLAZA 5.0)

Identifier: 13.3.5.4.5.1
Parent bin: Cell cycle organisation > mitosis and meiosis > meiotic recombination > DNA strand exchange > HOP2-MND1 presynaptic filament stabilization complex

Genes assigned to this bin (1):
- Ot_Chr2_g25275
